LPS lipid A biosynthesis in Cupriavidus necator H16

Class: Bacterial outer membrane biogenesis. Proteins placed by automatic annotation (unreviewed entries).

Member: lipid-A-disaccharide synthase (EC 2.4.1.182). Genes: lpxB (H16_A2042, Q0KA29)
  a lipid X + a UDP-2-N,3-O-bis[(3R)-3-hydroxyacyl]-alpha-D-glucosamine = a lipid A disaccharide + UDP + H(+) [RHEA:67828]
